A KEGG organism pathway
Organism: Eurytemora carolleeae (Eukaryotes > Animals > other Arthropods > Crustaceans)
Derived from the reference map by orthology, which does not show that the pathway is active here.

## Reactions
  Riboflavin => FMN. ATP + Riboflavin <=> ADP + FMN (R00549, EC 2.7.1.26). Catalysed by riboflavin kinase: Rfk (111710440).
  FMN => FAD. ATP + FMN <=> Diphosphate + FAD (R00161, EC 2.7.7.2). Catalysed by FAD synthetase: 111705752.
  FMN => Riboflavin. FMN + H2O <=> Riboflavin + Orthophosphate (R00548, EC 3.1.3.2). Catalysed by low molecular weight phosphotyrosine protein phosphatase: 111716134; lysosomal acid phosphatase: 111703761.

This pathway is Riboflavin metabolism - Eurytemora carolleeae.
KEGG pathway eaf00740
Class: Metabolism > Metabolism of cofactors and vitamins
